A KEGG organism pathway
Organism: Nothoprocta perdicaria (Chilean tinamou) (Eukaryotes > Animals > Birds > Palaeognathae)
Genes are placed on KEGG's reference pathway by orthology. The organism may not use every step.

## Interactions and regulation (reference wiring, genes placed by orthology)
  VWF group (VWF, THBS1, THBS4, COMP, THBS2, THBS3, LAMC1, LAMB1, LAMA1, LAMA2, FN1, COL1A1, COL1A2, COL2A1, COL4A6, COL4A5, COL4A1, COL4A2, COL4A4, COL6A6, COL6A3, COL6A2, COL6A1, COL9A3, COL9A1, LAMA3, LAMA5, LAMA4, LAMB2, LAMB3, LAMB4, LAMC2, LAMC3, CHAD, RELN, SPP1, VTN, TNR, TNN, TNC, IBSP, 112947868 [COL4A], 112950858 [COL9A], 112958698 [LAMB2], 112954971 [TN]) activates the complex of ITGB1 group (ITGB1, ITGB3, ITGB4, ITGB5, ITGB6, ITGB8) + ITGA2B group (ITGA2B, ITGA1, ITGA2, ITGA3, ITGA4, ITGA5, ITGA6, ITGAV, ITGA7, ITGA8, ITGA9, ITGA10, ITGA11).
  FLNB/112956756 [FLNA] binds the complex of ITGB1 group + ITGA2B group.
  ZYX binds ACTN1/ACTN4 and ACTG1/ACTB/112950999 [ACTB_G1].
  ACTN1/ACTN4 binds the complex of ITGB1 group + ITGA2B group.
  EMP2 binds ITGB1 group.
  ITGB1 group binds CAV1/CAV2/CAV3 and PRKCA/PRKCB.
  ITGB1 group activates SRC and PTK2.
  CAV1/CAV2/CAV3 activates FYN.
  FYN activates SHC1 group (SHC1, SHC2, SHC3, SHC4) by phosphorylation.
  SHC1 group activates GRB2.
  GRB2 activates SOS1/SOS2.
  SOS1/SOS2 activates HRAS.
  HRAS activates PIK3CB group (PIK3CB, PIK3CA, PIK3CD, PIK3R2, PIK3R1, 112942696 [PIK3R1_2_3]) and RAF1.
  PIK3CB group is linked to ILK, PDPK1, AKT3/AKT1/AKT2 and VAV3/VAV1/VAV2 via Phosphatidylinositol-3,4,5-trisphosphate.
  PDPK1 phosphorylates AKT3/AKT1/AKT2.
  AKT3/AKT1/AKT2 inhibits GSK3B by phosphorylation.
  GSK3B inhibits CTNNB1 by phosphorylation.
  CTNNB1 induces expression of CCND1/CCND2/CCND3.
  ILK binds PXN.
  ILK phosphorylates AKT3/AKT1/AKT2.
  PXN binds the complex of ITGB1 group + ITGA2B group, VCL and PARVA/PARVB/PARVG.
  PXN acts indirectly on ACTG1/ACTB/112950999 [ACTB_G1].
  PARVA/PARVB/PARVG binds the complex of ITGB1 group + ITGA2B group, ILK and ACTG1/ACTB/112950999 [ACTB_G1].
  VCL binds ACTN1/ACTN4, TLN1/TLN2 and ACTG1/ACTB/112950999 [ACTB_G1].
  TLN1/TLN2 binds the complex of ITGB1 group + ITGA2B group.
  VAV3/VAV1/VAV2 activates RAC1/RAC2/RAC3.
  RAC1/RAC2/RAC3 activates PAK1 group (PAK1, PAK2, PAK3, PAK5, PAK6, 112956386 [PAK4]).
  RAC1/RAC2/RAC3 acts indirectly on MAPK10/MAPK9/MAPK8 (phosphorylation).
  RAC1/RAC2/RAC3 indirectly activates ACTG1/ACTB/112950999 [ACTB_G1].
  PAK1 group phosphorylates RAF1 and MAP2K1.
  PAK1 group inhibits MYLK2/MYLK3/MYLK by phosphorylation.
  MYLK2/MYLK3/MYLK activates MYL2 group (MYL2, MYL9, 112945374 [MYL10], 112944052 [MYL12]) by phosphorylation.
  MYL2 group activates ACTG1/ACTB/112950999 [ACTB_G1].
  RAF1 phosphorylates MAP2K1.
  MAP2K1 phosphorylates MAPK1.
  MAPK1 phosphorylates BCL2.
  MAPK10/MAPK9/MAPK8 phosphorylates JUN.
  JUN induces expression of CCND1/CCND2/CCND3.
  PRKCA/PRKCB activates PTK2 by phosphorylation.
  PTK2 activates PIK3CB group and GRB2.
  PTK2 phosphorylates SRC, RASGRF1 and BCAR1.
  PTK2 activates SHC1 group and PXN by phosphorylation.
  PTK2 acts indirectly on CAPN2.
  RASGRF1 activates RHOA.
  RHOA activates 112951731 [DIAPH1], ROCK1/ROCK2 and PIP5K1B/PIP5K1C/PIP5K1A.
  ROCK1/ROCK2 phosphorylates MYL2 group.
  ROCK1/ROCK2 inhibits PPP1CC group (PPP1CC, PPP1CB, PPP1CA, PPP1R12A, PPP1R12B) by phosphorylation.
  PPP1CC group inhibits MYL2 group by dephosphorylation.
  112951731 [DIAPH1] acts indirectly on ACTG1/ACTB/112950999 [ACTB_G1].
  PIP5K1B/PIP5K1C/PIP5K1A is linked to VCL and ACTG1/ACTB/112950999 [ACTB_G1] via 1-Phosphatidyl-D-myo-inositol 4,5-bisphosphate.
  SRC phosphorylates ARHGAP5.
  ARHGAP5 inhibits RHOA.
  CAPN2 inhibits TLN1/TLN2.
  BCAR1 activates CRKL/CRK.
  CRKL/CRK activates DOCK1, RAPGEF1 and PXN.
  RAPGEF1 activates RAP1A/RAP1B.
  RAP1A/RAP1B activates MAPK10/MAPK9/MAPK8 and BRAF.
  BRAF phosphorylates MAP2K1.
  DOCK1 activates RAC1/RAC2/RAC3.
  PTEN inhibits PTK2 by dephosphorylation.
  PTEN inhibits Phosphatidylinositol-3,4,5-trisphosphate by dephosphorylation.
  Phosphatidylinositol-3,4,5-trisphosphate activates ILK, PDPK1 and AKT3/AKT1/AKT2.
  CDC42 activates PAK1 group.
  CDC42 indirectly activates ACTG1/ACTB/112950999 [ACTB_G1] and RAC1/RAC2/RAC3.
  EGF group (EGF, PDGFA, PDGFB, VEGFA, PGF, VEGFD, VEGFC, PDGFC, PDGFD, IGF1, HGF, 112958059 [PGF]) activates EGFR group (EGFR, PDGFRA, ERBB2, IGF1R, PDGFRB, FLT1, FLT4, KDR, MET, 112947066 [FLT1]).
  EGFR group activates SHC1 group, PTK2 and PIK3CB group.
  EMP1 binds EGFR group.

## Genes
  CAV2 (112942327): caveolin-2 [K12958]
  MET (112942328): hepatocyte growth factor receptor [K05099; EC 2.7.10.1]
  CAV1 (112942329): caveolin-1 [K06278]
  VWF (112942342): von Willebrand factor [K03900]
  PDGFRA (112942568): platelet-derived growth factor receptor alpha isoform X1 [K04363; EC 2.7.10.1]
  KDR (112942612): vascular endothelial growth factor receptor 2 [K05098; EC 2.7.10.1]
  112942696: phosphoinositide-3-kinase regulatory subunit alpha/beta/delta [K02649]
  ITGAV (112942733): integrin alpha-V [K06487]
  BCAR1 (112943196): breast cancer anti-estrogen resistance protein 1 [K05726]
  PAK1 (112943376): serine/threonine-protein kinase PAK 1 [K04409; EC 2.7.11.1]
  BCL2 (112943408): apoptosis regulator Bcl-2 [K02161]
  CCND1 (112943487): G1/S-specific cyclin-D1 isoform X1 [K04503]
  HRAS (112943529): GTPase HRas [K02833]
  PARVA (112943540): alpha-parvin isoform X1 [K06275]
  JUN (112943557): transcription factor AP-1 [K04448]
  CTNNB1 (112943616): catenin beta-1 [K02105]
  BIRC2 (112943708): baculoviral IAP repeat-containing protein 2 [K16060]
  PIK3R2 (112943951): phosphatidylinositol 3-kinase regulatory subunit beta [K02649]
  VEGFD (112944010): vascular endothelial growth factor D [K05449]
  112944052: myosin regulatory light chain 2, smooth muscle minor isoform [K12757]
  LAMA1 (112944127): laminin subunit alpha-1 [K05637]
  ROCK1 (112944131): rho-associated protein kinase 1 [K04514; EC 2.7.11.39]
  LAMA3 (112944133): laminin subunit alpha-3 [K06240]
  PIP5K1B (112944407): phosphatidylinositol 4-phosphate 5-kinase type-1 beta [K00889; EC 2.7.1.68]
  COL4A6 (112944488): collagen alpha-6(IV) chain [K06237]
  XIAP (112944519): E3 ubiquitin-protein ligase XIAP [K04725; EC 2.3.2.27]
  COL4A5 (112944559): collagen alpha-5(IV) chain isoform X1 [K06237]
  RAP1A (112944571): ras-related protein Rap-1A [K04353]
  LAMB3 (112944584): laminin subunit beta-3 [K06244]
  PAK2 (112944889): serine/threonine-protein kinase PAK 2 [K04410; EC 2.7.11.1]
  COL4A1 (112945128): collagen alpha-1(IV) chain [K06237]
  COL4A2 (112945133): collagen alpha-2(IV) chain isoform X1 [K06237]
  PIK3R1 (112945237): phosphatidylinositol 3-kinase regulatory subunit alpha isoform X1 [K02649]
  ACTG1 (112945270): actin, cytoplasmic 2 [K05692]
  RAC3 (112945343): ras-related C3 botulinum toxin substrate 3 [K07861]
  112945374: myosin regulatory light chain 10 [K12756]
  ROCK2 (112945436): rho-associated protein kinase 2 isoform X1 [K17388; EC 2.7.11.39]
  EGFR (112945566): epidermal growth factor receptor isoform X1 [K04361; EC 2.7.10.1]
  BRAF (112945628): serine/threonine-protein kinase B-raf [K04365; EC 2.7.11.1]
  MYL9 (112945688): myosin regulatory light polypeptide 9 [K12755]
  PXN (112945771): paxillin [K05760]
  ITGA2 (112945847): integrin alpha-2 [K06481]
  ITGA1 (112945854): integrin alpha-1 [K06480]
  CRKL (112945911): crk-like protein [K04438]
  MAPK1 (112945932): mitogen-activated protein kinase 1 [K04371; EC 2.7.11.24]
  ACTN1 (112946380): alpha-actinin-1 isoform X1 [K05699]
  THBS4 (112946509): thrombospondin-4 [K04659]
  IGF1 (112946628): insulin-like growth factor I [K05459]
  COMP (112946853): cartilage oligomeric matrix protein [K04659]
  SHC2 (112946874): SHC-transforming protein 2 [K17447]
  112947066: vascular endothelial growth factor receptor kdr-like [K05096; EC 2.7.10.1]
  LAMA2 (112947226): laminin subunit alpha-2 [K05637]
  ITGA8 (112947307): integrin alpha-8 [K06584]
  TNR (112947697): tenascin-R [K06252]
  PDGFB (112947750): platelet-derived growth factor subunit B [K17386]
  RAC2 (112947758): ras-related C3 botulinum toxin substrate 2 [K07860]
  112947868: collagen alpha-3(IV) chain-like [K06237]
  PIK3CB (112947911): phosphatidylinositol 4,5-bisphosphate 3-kinase catalytic subunit beta isoform [K00922; EC 2.7.1.153]
  COL4A4 (112947929): collagen alpha-4(IV) chain isoform X1 [K06237]
  EMP1 (112948194): epithelial membrane protein 1 [K26255]
  MAP2K1 (112948263): dual specificity mitogen-activated protein kinase kinase 1 [K04368; EC 2.7.12.2]
  IGF1R (112948275): insulin-like growth factor 1 receptor isoform X1 [K05087; EC 2.7.10.1]
  ITGA11 (112948293): integrin alpha-11 [K06587]
  RASGRF1 (112948337): ras-specific guanine nucleotide-releasing factor 1 isoform X1 [K04349]
  PTEN (112948417): phosphatidylinositol 3,4,5-trisphosphate 3-phosphatase and dual-specificity protein phosphatase PTEN [K01110; EC 3.1.3.16, 3.1.3.48, 3.1.3.67]
  FYN (112948451): tyrosine-protein kinase Fyn isoform X1 [K05703; EC 2.7.10.2]
  LAMA4 (112948455): laminin subunit alpha-4 [K06241]
  VEGFC (112948549): vascular endothelial growth factor C isoform X1 [K05449]
  AKT3 (112948774): RAC-gamma serine/threonine-protein kinase [K04456; EC 2.7.11.1]
  IBSP (112948958): bone sialoprotein 2 [K06253]
  SPP1 (112948959): osteopontin [K06250]
  MAPK10 (112948967): mitogen-activated protein kinase 10 isoform X1 [K04440; EC 2.7.11.24]
  COL1A1 (112948995): collagen alpha-1(I) chain [K06236]
  ERBB2 (112949026): receptor tyrosine-protein kinase erbB-2 [K05083; EC 2.7.10.1]
  ITGA3 (112949032): integrin alpha-3 [K06482]
  PDGFC (112949314): platelet-derived growth factor C [K05450]
  PPP1CC (112949378): serine/threonine-protein phosphatase PP1-gamma catalytic subunit [K06269; EC 3.1.3.16]
  MYL2 (112949409): LOW QUALITY PROTEIN: myosin regulatory light chain 2, ventricular/cardiac muscle isoform [K10351]
  MYLK2 (112949543): myosin light chain kinase 2, skeletal/cardiac muscle [K00907; EC 2.7.11.18]
  LAMA5 (112949619): laminin subunit alpha-5 [K06240]
  SRC (112949673): proto-oncogene tyrosine-protein kinase Src [K05704; EC 2.7.10.2]
  COL9A3 (112949807): collagen alpha-3(IX) chain [K08131]
  MYLK3 (112949847): myosin light chain kinase 3 isoform X1 [K00907; EC 2.7.11.18]
  DOCK1 (112949973): dedicator of cytokinesis protein 1 [K13708]
  ITGA5 (112950315): integrin alpha-5 [K06484]
  ITGA6 (112950792): integrin alpha-6 isoform X1 [K06485]
  112950858: collagen type IX alpha [K08131]
  112950999: actin, cytoplasmic type 5 [K05692]
  ITGA2B (112951072): integrin alpha-IIb [K06476]
  COL1A2 (112951096): collagen alpha-2(I) chain [K06236]
  VAV3 (112951234): guanine nucleotide exchange factor VAV3 [K05730]
  VCL (112951477): vinculin isoform X1 [K05700]
  LAMC2 (112951535): laminin subunit gamma-2 [K06246]
  LAMC1 (112951536): laminin subunit gamma-1 [K05635]
  ZYX (112951709): zyxin isoform X1 [K06273]
  112951731: diaphanous 1 [K05740]
  PAK3 (112951779): serine/threonine-protein kinase PAK 3 isoform X1 [K05733; EC 2.7.11.1]
  PDGFD (112951854): platelet-derived growth factor D [K05450]
  THBS2 (112952049): thrombospondin-2 [K04659]
  PAK6 (112952071): serine/threonine-protein kinase PAK 6 [K05735; EC 2.7.11.1]
  ITGB8 (112952077): integrin beta-8 [K06591]
  TNN (112952161): tenascin-N [K06252]
  TLN1 (112952182): talin-1 [K06271]
  COL2A1 (112952236): collagen alpha-1(II) chain [K19719]
  PIK3CA (112952569): phosphatidylinositol 4,5-bisphosphate 3-kinase catalytic subunit alpha isoform [K00922; EC 2.7.1.153]
  COL6A6 (112952646): collagen alpha-6(VI) chain [K06238]
  PIP5K1C (112952675): phosphatidylinositol 4-phosphate 5-kinase type-1 gamma [K00889; EC 2.7.1.68]
  SHC4 (112952858): SHC-transforming protein 4 [K17449]
  THBS3 (112952960): thrombospondin-3 [K04659]
  RAF1 (112953017): RAF proto-oncogene serine/threonine-protein kinase isoform X1 [K04366; EC 2.7.11.1]
  CCND2 (112953186): G1/S-specific cyclin-D2 [K10151]
  PPP1CB (112953209): serine/threonine-protein phosphatase PP1-beta catalytic subunit [K06269; EC 3.1.3.16]
  LAMB1 (112953329): laminin subunit beta-1 [K05636]
  RELN (112953336): reelin [K06249; EC 3.4.21.-]
  LAMB4 (112953347): laminin subunit beta-4 [K06245]
  RHOA (112953407): transforming protein RhoA [K04513]
  PIP5K1A (112953553): phosphatidylinositol 4-phosphate 5-kinase type-1 alpha [K00889; EC 2.7.1.68]
  ITGA10 (112953568): LOW QUALITY PROTEIN: integrin alpha-10 [K06586]
  CHAD (112953657): chondroadherin [K06248]
  ITGB4 (112953665): integrin beta-4 [K06525]
  GRB2 (112953666): growth factor receptor-bound protein 2 [K04364]
  PRKCA (112953760): protein kinase C alpha type [K02677; EC 2.7.11.13]
  PTK2 (112953989): focal adhesion kinase 1 isoform X1 [K05725; EC 2.7.10.2]
  ITGA7 (112954227): integrin alpha-7 [K06583]
  PDGFRB (112954304): platelet-derived growth factor receptor beta [K05089; EC 2.7.10.1]
  FLT4 (112954364): vascular endothelial growth factor receptor 3 [K05097; EC 2.7.10.1]
  COL6A3 (112954467): collagen alpha-3(VI) chain [K06238]
  MAPK9 (112954523): mitogen-activated protein kinase 9 isoform X1 [K04440; EC 2.7.11.24]
  VTN (112954555): vitronectin [K06251]
  CRK (112954570): adapter molecule crk isoform X1 [K04438]
  FN1 (112954779): fibronectin [K05717]
  CAPN2 (112954803): calpain-2 catalytic subunit [K03853; EC 3.4.22.53]
  112954971: tenascin [K06252]
  ILK (112955056): integrin-linked protein kinase [K06272; EC 2.7.11.1]
  SHC1 (112955215): SHC-transforming protein 1 isoform X1 [K06279]
  SOS1 (112955244): son of sevenless homolog 1 [K03099]
  AKT1 (112955351): RAC-alpha serine/threonine-protein kinase [K04456; EC 2.7.11.1]
  COL6A2 (112955423): collagen alpha-2(VI) chain isoform X1 [K06238]
  ITGB1 (112955443): integrin beta-1 isoform X1 [K05719]
  ACTN4 (112955487): alpha-actinin-4 [K05699]
  AKT2 (112955491): RAC-beta serine/threonine-protein kinase [K04456; EC 2.7.11.1]
  VAV1 (112955752): proto-oncogene vav [K05730]
  TNC (112955837): tenascin isoform X1 [K06252]
  VAV2 (112955849): guanine nucleotide exchange factor VAV2 isoform X1 [K05730]
  COL6A1 (112955897): collagen alpha-1(VI) chain [K06238]
  RAPGEF1 (112955918): rap guanine nucleotide exchange factor 1 isoform X1 [K06277]
  LAMC3 (112956077): laminin subunit gamma-3 [K06247]
  PPP1R12A (112956239): protein phosphatase 1 regulatory subunit 12A isoform X1 [K06270]
  FLT1 (112956318): vascular endothelial growth factor receptor 1 [K05096; EC 2.7.10.1]
  112956386: serine/threonine-protein kinase PAK 4-like [K05734; EC 2.7.11.1]
  112956756: filamin-A-like [K04437]
  MAPK8 (112956827): mitogen-activated protein kinase 8 isoform X1 [K04440; EC 2.7.11.24]
  GSK3B (112956862): glycogen synthase kinase-3 beta [K03083; EC 2.7.11.26]
  PARVB (112956881): beta-parvin [K06275]
  PARVG (112956910): gamma-parvin isoform X1 [K06275]
  EGF (112957256): pro-epidermal growth factor [K04357]
  CDC42 (112957357): cell division control protein 42 homolog isoform X1 [K04393]
  VEGFA (112957523): vascular endothelial growth factor A isoform X1 [K05448]
  COL9A1 (112957596): collagen alpha-1(IX) chain [K08131]
  SOS2 (112957763): son of sevenless homolog 2 [K03099]
  PPP1CA (112957826): serine/threonine-protein phosphatase PP1-alpha catalytic subunit [K06269; EC 3.1.3.16]
  THBS1 (112957975): thrombospondin-1 [K16857]
  ARHGAP5 (112958036): rho GTPase-activating protein 5 [K13709]
  PGF (112958057): placenta growth factor [K05448]
  112958059: placenta growth factor [K16859]
  EMP2 (112958159): epithelial membrane protein 2 [K26256]
  ITGA4 (112958253): integrin alpha-4 [K06483]
  HGF (112958373): hepatocyte growth factor [K05460]
  ITGA9 (112958476): integrin alpha-9 [K06585]
  LAMB2 (112958697): laminin subunit beta-2 [K06243]
  112958698: laminin, beta 2 [K06243]
  CAV3 (112958728): caveolin-3 [K12959]
  FLNB (112958782): filamin-B isoform X1 [K27392]
  RAP1B (112958867): ras-related protein Rap-1b [K07836]
  TLN2 (112958910): talin-2 [K06271]
  PAK5 (112958967): serine/threonine-protein kinase PAK 5 [K05736; EC 2.7.11.1]
  PPP1R12B (112959166): protein phosphatase 1 regulatory subunit 12B isoform X1 [K12329]
  CCND3 (112959195): G1/S-specific cyclin-D3 [K10152]
  SHC3 (112959236): SHC-transforming protein 3 isoform X1 [K17448]
  PIK3CD (112959596): phosphatidylinositol 4,5-bisphosphate 3-kinase catalytic subunit delta isoform [K00922; EC 2.7.1.153]
  RAC1 (112959749): ras-related C3 botulinum toxin substrate 1 isoform X1 [K04392]
  PDPK1 (112959758): 3-phosphoinositide-dependent protein kinase 1 isoform X1 [K06276; EC 2.7.11.1]
  PDGFA (112959759): platelet-derived growth factor subunit A isoform X1 [K04359]
  ITGB6 (112959836): integrin beta-6 [K06589]
  PRKCB (112959897): protein kinase C beta type isoform X1 [K19662; EC 2.7.11.13]
  ACTB (112959944): actin, cytoplasmic 1 [K05692]
  MYLK (112960116): myosin light chain kinase, smooth muscle isoform X1 [K00907; EC 2.7.11.18]
  ITGB5 (112960176): integrin beta-5 isoform X1 [K06588]
  ITGB3 (112960286): integrin beta-3 [K06493]

## Compounds on the reference map, across all species
1-Phosphatidyl-D-myo-inositol 4,5-bisphosphate; Phosphatidylinositol-3,4,5-trisphosphate

This pathway is Focal adhesion - Nothoprocta perdicaria (Chilean tinamou).
KEGG pathway npd04510
Class: Cellular Processes > Cellular community - eukaryotes

Cell-matrix adhesions play essential roles in important biological processes including cell motility, cell proliferation, cell differentiation, regulation of gene expression and cell survival. At the cell-extracellular matrix contact points, specialized structures are formed and termed focal adhesions, where bundles of actin filaments are anchored to transmembrane receptors of the integrin family through a multi-molecular complex of junctional plaque proteins. Some of the constituents of focal adhesions participate in the structural link between membrane receptors and the actin cytoskeleton, while others are signalling molecules, including different protein kinases and phosphatases, their substrates, and various adapter proteins. Integrin signaling is dependent upon the non-receptor tyrosine kinase activities of the FAK and src proteins as well as the adaptor protein functions of FAK, src and Shc to initiate downstream signaling events. These signalling events culminate in reorganization of the actin cytoskeleton; a prerequisite for changes in cell shape and motility, and gene expression. Similar morphological alterations and modulation of gene expression are initiated by the binding of growth factors to their respective receptors, emphasizing the considerable crosstalk between adhesion- and growth factor-mediated signalling.

## Related pathways
  MAPK signaling pathway; Cytokine-cytokine receptor interaction; Phosphatidylinositol signaling system; Cell cycle; Wnt signaling pathway; ECM-receptor interaction; Regulation of actin cytoskeleton
